LPS lipid A biosynthesis in Salicibibacter cibi

Class: Bacterial outer membrane biogenesis. Proteins placed by automatic annotation (unreviewed entries).

Member: glucosamine-1-phosphate N-acetyltransferase (EC 2.3.1.157); UDP-N-acetylglucosamine diphosphorylase (EC 2.7.7.23). Genes: glmU (HUG20_00390, A0A7T6Z7Z4)
  alpha-D-glucosamine 1-phosphate + acetyl-CoA = N-acetyl-alpha-D-glucosamine 1-phosphate + CoA + H(+) [RHEA:13725]
  N-acetyl-alpha-D-glucosamine 1-phosphate + UTP + H(+) = UDP-N-acetyl-alpha-D-glucosamine + diphosphate [RHEA:13509]
